1,6-anhydro-N-acetylmuramate degradation in Rhizobium mesoamericanum STM3625

Class: Amino-sugar metabolism. Proteins placed by automatic annotation (unreviewed entries).

Member: anhydro-N-acetylmuramic acid kinase (EC 2.7.1.170). Genes: anmK (BN77_2953, K0PWT1)
  1,6-anhydro-N-acetyl-beta-muramate + ATP + H2O = N-acetyl-D-muramate 6-phosphate + ADP + H(+) [RHEA:24952]
